One subsystem of AGORA2 Photobacterium leiognathi subsp mandapamensis svers11, a genome-scale metabolic model of Photobacterium leiognathi subsp mandapamensis svers11, version 2.01: 110 reactions and 16 genes (part 1 of 2).
Reactions are grouped by the subsystem they have in other AGORA2 strains.

1. 3-hydroxyacyl-CoA dehydratase (3-hydroxyisobutyryl-CoA), EC 4.2.1.17
   2-Methylprop-2-enoyl-CoA + Water => (S)-3-Hydroxyisobutyryl-CoA  (cytoplasm)
   Genes: Photobacterium_leiognathi_subsp_mandapamensis_svers11__.RAST.CDS.3552 or Photobacterium_leiognathi_subsp_mandapamensis_svers11__.RAST.CDS.465 or Photobacterium_leiognathi_subsp_mandapamensis_svers11__.RAST.CDS.2348 or Photobacterium_leiognathi_subsp_mandapamensis_svers11__.RAST.CDS.810
   MetaNetX MNXR32870

2. 2-Methylprop-2-enoyl-CoA (2-Methylbut-2-enoyl-CoA), EC 4.2.1.17
   2-methylcrotonoyl-CoA(4-) + Water <=> (2S,3S)-3-hydroxy-2-methylbutanoyl-CoA(4-)  (cytoplasm)
   Genes: Photobacterium_leiognathi_subsp_mandapamensis_svers11__.RAST.CDS.2348 or Photobacterium_leiognathi_subsp_mandapamensis_svers11__.RAST.CDS.465 or Photobacterium_leiognathi_subsp_mandapamensis_svers11__.RAST.CDS.810 or Photobacterium_leiognathi_subsp_mandapamensis_svers11__.RAST.CDS.3552
   MetaNetX MNXR1873

3. 3-hydroxyacyl-CoA dehydrogenase (2-Methylacetoacetyl-CoA), EC 1.1.1.35
   (2S,3S)-3-hydroxy-2-methylbutanoyl-CoA(4-) + Nicotinamide adenine dinucleotide <=> 2-methylacetoacetyl-CoA(4-) + proton + Nicotinamide adenine dinucleotide - reduced  (cytoplasm)
   Genes: Photobacterium_leiognathi_subsp_mandapamensis_svers11__.RAST.CDS.3552 and (Photobacterium_leiognathi_subsp_mandapamensis_svers11__.RAST.CDS.2348 or Photobacterium_leiognathi_subsp_mandapamensis_svers11__.RAST.CDS.465)
   MetaNetX MNXR2909

4. Fatty-Acid- Coenzyme A Ligase (Tetradecanoate), EC 6.2.1.3
   ATP + Coenzyme A + tetradecanoate (n-C14:0) => AMP + Diphosphate + Tetradecanoyl-CoA (n-C14:0CoA)  (cytoplasm)
   Genes: Photobacterium_leiognathi_subsp_mandapamensis_svers11__.RAST.CDS.3931 or Photobacterium_leiognathi_subsp_mandapamensis_svers11__.RAST.CDS.2797 or Photobacterium_leiognathi_subsp_mandapamensis_svers11__.RAST.CDS.548

5. C160 Fatty Acid Activation, EC 6.2.1.3
   ATP + Coenzyme A + Hexadecanoate (n-C16:0) => AMP + Palmitoyl-CoA (n-C16:0CoA) + Diphosphate  (cytoplasm)
   Genes: Photobacterium_leiognathi_subsp_mandapamensis_svers11__.RAST.CDS.2797 or Photobacterium_leiognathi_subsp_mandapamensis_svers11__.RAST.CDS.548 or Photobacterium_leiognathi_subsp_mandapamensis_svers11__.RAST.CDS.3931

6. Fatty-Acid- Coenzyme A Ligase (Hexadecenoate)
   ATP + Coenzyme A + Hexadecenoate (n-C16:1) <=> AMP + Hexadecenoyl-CoA (n-C16:1CoA) + Diphosphate  (cytoplasm)
   Genes: Photobacterium_leiognathi_subsp_mandapamensis_svers11__.RAST.CDS.3931 or Photobacterium_leiognathi_subsp_mandapamensis_svers11__.RAST.CDS.548 or Photobacterium_leiognathi_subsp_mandapamensis_svers11__.RAST.CDS.2797
   MetaNetX MNXR99156

7. C180 Fatty Acid Activation, EC 6.2.1.3
   ATP + Coenzyme A + octadecanoate (n-C18:0) => AMP + Diphosphate + Stearoyl-CoA (n-C18:0CoA)  (cytoplasm)
   Genes: Photobacterium_leiognathi_subsp_mandapamensis_svers11__.RAST.CDS.548 or Photobacterium_leiognathi_subsp_mandapamensis_svers11__.RAST.CDS.2797 or Photobacterium_leiognathi_subsp_mandapamensis_svers11__.RAST.CDS.3931

8. C181 Fatty Acid Activation, EC 6.2.1.3
   ATP + Coenzyme A + octadecenoate (n-C18:1) => AMP + Octadecenoyl-CoA (n-C18:1CoA) + Diphosphate  (cytoplasm)
   Genes: Photobacterium_leiognathi_subsp_mandapamensis_svers11__.RAST.CDS.3931 or Photobacterium_leiognathi_subsp_mandapamensis_svers11__.RAST.CDS.2797 or Photobacterium_leiognathi_subsp_mandapamensis_svers11__.RAST.CDS.548

9. fatty-acid--CoA ligase (ANTEISO15), EC 6.2.1.3
   ATP + Coenzyme A + Fatty acid (Anteiso-C15:0) <=> fa4coa,Anteiso-C15:0 CoA Anteisopentadecanoyl-CoA + AMP + Diphosphate  (cytoplasm)
   Genes: Photobacterium_leiognathi_subsp_mandapamensis_svers11__.RAST.CDS.548 or Photobacterium_leiognathi_subsp_mandapamensis_svers11__.RAST.CDS.2797 or Photobacterium_leiognathi_subsp_mandapamensis_svers11__.RAST.CDS.3931
   MetaNetX MNXR27602

10. fatty-acid--CoA ligase (ANTEISO17), EC 6.2.1.3
   ATP + Coenzyme A + Fatty acid (Anteiso-C17:0) <=> fa12coa,Anteiso-C17:0 CoA Anteisoheptadecanoyl-CoA + AMP + Diphosphate  (cytoplasm)
   Genes: Photobacterium_leiognathi_subsp_mandapamensis_svers11__.RAST.CDS.548 or Photobacterium_leiognathi_subsp_mandapamensis_svers11__.RAST.CDS.2797 or Photobacterium_leiognathi_subsp_mandapamensis_svers11__.RAST.CDS.3931
   MetaNetX MNXR27605

11. fatty-acid--CoA ligase (ISO14), EC 6.2.1.3
   ATP + Coenzyme A + Fatty acid (Iso-C14:0) <=> AMP + fa1coa,Iso-C14:0 CoA Isotetradecanoyl-CoA + Diphosphate  (cytoplasm)
   Genes: Photobacterium_leiognathi_subsp_mandapamensis_svers11__.RAST.CDS.548 or Photobacterium_leiognathi_subsp_mandapamensis_svers11__.RAST.CDS.2797 or Photobacterium_leiognathi_subsp_mandapamensis_svers11__.RAST.CDS.3931
   MetaNetX MNXR27601

12. fatty-acid--CoA ligase (ISO15), EC 6.2.1.3
   ATP + Coenzyme A + Fatty acid (Iso-C15:0) <=> AMP + fa3coa,Iso-C15:0 CoA Isopentadecanoyl-CoA + Diphosphate  (cytoplasm)
   Genes: Photobacterium_leiognathi_subsp_mandapamensis_svers11__.RAST.CDS.2797 or Photobacterium_leiognathi_subsp_mandapamensis_svers11__.RAST.CDS.548 or Photobacterium_leiognathi_subsp_mandapamensis_svers11__.RAST.CDS.3931
   MetaNetX MNXR27603

13. fatty-acid--CoA ligase (ISO16), EC 6.2.1.3
   ATP + Coenzyme A + Fatty acid (iso-C16:0) <=> AMP + fa6coa,Iso-C16:0 CoA Isohexadecanoyl-CoA + Diphosphate  (cytoplasm)
   Genes: Photobacterium_leiognathi_subsp_mandapamensis_svers11__.RAST.CDS.2797 or Photobacterium_leiognathi_subsp_mandapamensis_svers11__.RAST.CDS.548 or Photobacterium_leiognathi_subsp_mandapamensis_svers11__.RAST.CDS.3931
   MetaNetX MNXR27604

14. fatty-acid--CoA ligase (ISO17), EC 6.2.1.3
   ATP + Coenzyme A + Fatty acid (Iso-C17:0) <=> AMP + fa11coa, Iso-C17:0 CoA Isoheptadecanoyl-CoA + Diphosphate  (cytoplasm)
   Genes: Photobacterium_leiognathi_subsp_mandapamensis_svers11__.RAST.CDS.548 or Photobacterium_leiognathi_subsp_mandapamensis_svers11__.RAST.CDS.2797 or Photobacterium_leiognathi_subsp_mandapamensis_svers11__.RAST.CDS.3931
   MetaNetX MNXR27606

15. 3-hydroxyacyl-CoA dehydrogenase (acetoacetyl-CoA), EC 1.1.1.35
   Acetoacetyl-CoA + proton + Nicotinamide adenine dinucleotide - reduced <=> (S)-3-hydroxybutanoyl-CoA(4-) + Nicotinamide adenine dinucleotide  (cytoplasm)
   Genes: Photobacterium_leiognathi_subsp_mandapamensis_svers11__.RAST.CDS.3552 and (Photobacterium_leiognathi_subsp_mandapamensis_svers11__.RAST.CDS.2348 or Photobacterium_leiognathi_subsp_mandapamensis_svers11__.RAST.CDS.465)
   MetaNetX MNXR2899

16. 3-hydroxyacyl-CoA dehydratase (3-hydroxybutanoyl-CoA), EC 4.2.1.17
   (S)-3-hydroxybutanoyl-CoA(4-) <=> crotonoyl-CoA(4-) + Water  (cytoplasm)
   Genes: Photobacterium_leiognathi_subsp_mandapamensis_svers11__.RAST.CDS.810 or Photobacterium_leiognathi_subsp_mandapamensis_svers11__.RAST.CDS.2348 or Photobacterium_leiognathi_subsp_mandapamensis_svers11__.RAST.CDS.465
   MetaNetX MNXR1863

17. 3-hydroxyacyl-CoA dehydrogenase (3-oxohexanoyl-CoA), EC 1.1.1.35
   3-Oxohexanoyl-CoA + proton + Nicotinamide adenine dinucleotide - reduced <=> (S)-3-Hydroxyhexanoyl-CoA + Nicotinamide adenine dinucleotide  (cytoplasm)
   Genes: Photobacterium_leiognathi_subsp_mandapamensis_svers11__.RAST.CDS.3552 and (Photobacterium_leiognathi_subsp_mandapamensis_svers11__.RAST.CDS.2348 or Photobacterium_leiognathi_subsp_mandapamensis_svers11__.RAST.CDS.465)
   MetaNetX MNXR2901

18. 3-hydroxyacyl-CoA dehydrogenase (3-oxooctanoyl-CoA), EC 1.1.1.35
   3-Oxooctanoyl-CoA + proton + Nicotinamide adenine dinucleotide - reduced <=> (S)-3-Hydroxyoctanoyl-CoA + Nicotinamide adenine dinucleotide  (cytoplasm)
   Genes: Photobacterium_leiognathi_subsp_mandapamensis_svers11__.RAST.CDS.3552 and (Photobacterium_leiognathi_subsp_mandapamensis_svers11__.RAST.CDS.2348 or Photobacterium_leiognathi_subsp_mandapamensis_svers11__.RAST.CDS.465)
   MetaNetX MNXR2902

19. 3-hydroxyacyl-CoA dehydratase (3-hydroxyoctanoyl-CoA), EC 4.2.1.17
   (S)-3-Hydroxyoctanoyl-CoA <=> Water + trans-Oct-2-enoyl-CoA  (cytoplasm)
   Genes: Photobacterium_leiognathi_subsp_mandapamensis_svers11__.RAST.CDS.465 or Photobacterium_leiognathi_subsp_mandapamensis_svers11__.RAST.CDS.2348 or Photobacterium_leiognathi_subsp_mandapamensis_svers11__.RAST.CDS.810
   MetaNetX MNXR1867

20. acyl-CoA dehydrogenase (octanoyl-CoA), reversed, EC 1.3.8.7, 1.3.8.8
   proton + Nicotinamide adenine dinucleotide - reduced + trans-Oct-2-enoyl-CoA => Nicotinamide adenine dinucleotide + Octanoyl-CoA (n-C8:0CoA)  (cytoplasm)
   Genes: Photobacterium_leiognathi_subsp_mandapamensis_svers11__.RAST.CDS.724
   MetaNetX MNXR415

21. 3-hydroxyacyl-CoA dehydrogenase (3-oxodecanoyl-CoA), EC 1.1.1.35
   3-Oxodecanoyl-CoA + proton + Nicotinamide adenine dinucleotide - reduced <=> (S)-3-Hydroxydecanoyl-CoA + Nicotinamide adenine dinucleotide  (cytoplasm)
   Genes: (Photobacterium_leiognathi_subsp_mandapamensis_svers11__.RAST.CDS.465 or Photobacterium_leiognathi_subsp_mandapamensis_svers11__.RAST.CDS.2348) and Photobacterium_leiognathi_subsp_mandapamensis_svers11__.RAST.CDS.3552
   MetaNetX MNXR2903

22. 3-hydroxyacyl-CoA dehydratase (3-hydroxydecanoyl-CoA), EC 4.2.1.17
   (S)-3-Hydroxydecanoyl-CoA <=> trans-Dec-2-enoyl-CoA + Water  (cytoplasm)
   Genes: Photobacterium_leiognathi_subsp_mandapamensis_svers11__.RAST.CDS.810 or Photobacterium_leiognathi_subsp_mandapamensis_svers11__.RAST.CDS.465 or Photobacterium_leiognathi_subsp_mandapamensis_svers11__.RAST.CDS.2348
   MetaNetX MNXR1868

23. acyl-CoA dehydrogenase (decanoyl-CoA), reversed, EC 1.3.8.7, 1.3.8.8
   trans-Dec-2-enoyl-CoA + proton + Nicotinamide adenine dinucleotide - reduced => Decanoyl-CoA (n-C10:0CoA) + Nicotinamide adenine dinucleotide  (cytoplasm)
   Genes: Photobacterium_leiognathi_subsp_mandapamensis_svers11__.RAST.CDS.724
   MetaNetX MNXR417

24. 3-hydroxyacyl-CoA dehydrogenase (3-oxododecanoyl-CoA), EC 1.1.1.35
   3-Oxododecanoyl-CoA + proton + Nicotinamide adenine dinucleotide - reduced <=> (S)-3-Hydroxydodecanoyl-CoA + Nicotinamide adenine dinucleotide  (cytoplasm)
   Genes: Photobacterium_leiognathi_subsp_mandapamensis_svers11__.RAST.CDS.3552 and (Photobacterium_leiognathi_subsp_mandapamensis_svers11__.RAST.CDS.2348 or Photobacterium_leiognathi_subsp_mandapamensis_svers11__.RAST.CDS.465)
   MetaNetX MNXR2904

25. 3-hydroxyacyl-CoA dehydratase (3-hydroxydodecanoyl-CoA), EC 4.2.1.17
   (S)-3-Hydroxydodecanoyl-CoA <=> trans-Dodec-2-enoyl-CoA + Water  (cytoplasm)
   Genes: Photobacterium_leiognathi_subsp_mandapamensis_svers11__.RAST.CDS.465 or Photobacterium_leiognathi_subsp_mandapamensis_svers11__.RAST.CDS.2348 or Photobacterium_leiognathi_subsp_mandapamensis_svers11__.RAST.CDS.810
   MetaNetX MNXR1869

26. acyl-CoA dehydrogenase (dodecanoyl-CoA), reversed, EC 1.3.8.7, 1.3.8.8
   trans-Dodec-2-enoyl-CoA + proton + Nicotinamide adenine dinucleotide - reduced => Dodecanoyl-CoA (n-C12:0CoA) + Nicotinamide adenine dinucleotide  (cytoplasm)
   Genes: Photobacterium_leiognathi_subsp_mandapamensis_svers11__.RAST.CDS.724
   MetaNetX MNXR419

27. 3-hydroxyacyl-CoA dehydrogenase (3-oxotetradecanoyl-CoA), EC 1.1.1.35
   3-Oxotetradecanoyl-CoA + proton + Nicotinamide adenine dinucleotide - reduced <=> (S)-3-Hydroxytetradecanoyl-CoA + Nicotinamide adenine dinucleotide  (cytoplasm)
   Genes: (Photobacterium_leiognathi_subsp_mandapamensis_svers11__.RAST.CDS.465 or Photobacterium_leiognathi_subsp_mandapamensis_svers11__.RAST.CDS.2348) and Photobacterium_leiognathi_subsp_mandapamensis_svers11__.RAST.CDS.3552
   MetaNetX MNXR2905

28. 3-hydroxyacyl-CoA dehydratase (3-hydroxytetradecanoyl-CoA), EC 4.2.1.17
   (S)-3-Hydroxytetradecanoyl-CoA <=> Water + trans-Tetradec-2-enoyl-CoA  (cytoplasm)
   Genes: Photobacterium_leiognathi_subsp_mandapamensis_svers11__.RAST.CDS.465 or Photobacterium_leiognathi_subsp_mandapamensis_svers11__.RAST.CDS.2348 or Photobacterium_leiognathi_subsp_mandapamensis_svers11__.RAST.CDS.810
   MetaNetX MNXR1870

29. acyl-CoA dehydrogenase (tetradecanoyl-CoA), reversed, EC 1.3.8.7, 1.3.8.8
   proton + Nicotinamide adenine dinucleotide - reduced + trans-Tetradec-2-enoyl-CoA => Nicotinamide adenine dinucleotide + Tetradecanoyl-CoA (n-C14:0CoA)  (cytoplasm)
   Genes: Photobacterium_leiognathi_subsp_mandapamensis_svers11__.RAST.CDS.724
   MetaNetX MNXR421

30. 3-hydroxyacyl-CoA dehydrogenase (3-oxohexadecanoyl-CoA), EC 1.1.1.35
   3-oxopalmitoyl-CoA(4-) + proton + Nicotinamide adenine dinucleotide - reduced <=> (S)-3-Hydroxyhexadecanoyl-CoA + Nicotinamide adenine dinucleotide  (cytoplasm)
   Genes: (Photobacterium_leiognathi_subsp_mandapamensis_svers11__.RAST.CDS.2348 or Photobacterium_leiognathi_subsp_mandapamensis_svers11__.RAST.CDS.465) and Photobacterium_leiognathi_subsp_mandapamensis_svers11__.RAST.CDS.3552
   MetaNetX MNXR2906

31. 3-hydroxyacyl-CoA dehydratase (3-hydroxyhexadecanoyl-CoA), EC 4.2.1.17
   (S)-3-Hydroxyhexadecanoyl-CoA <=> Water + trans-Hexadec-2-enoyl-CoA  (cytoplasm)
   Genes: Photobacterium_leiognathi_subsp_mandapamensis_svers11__.RAST.CDS.810 or Photobacterium_leiognathi_subsp_mandapamensis_svers11__.RAST.CDS.465 or Photobacterium_leiognathi_subsp_mandapamensis_svers11__.RAST.CDS.2348
   MetaNetX MNXR1871

32. acyl-CoA dehydrogenase (hexadecanoyl-CoA), irreversible, EC 1.3.8.7, 1.3.8.8
   proton + trans-Hexadec-2-enoyl-CoA + Nicotinamide adenine dinucleotide - reduced => Nicotinamide adenine dinucleotide + Palmitoyl-CoA (n-C16:0CoA)  (cytoplasm)
   Genes: Photobacterium_leiognathi_subsp_mandapamensis_svers11__.RAST.CDS.724
   MetaNetX MNXR423

33. 3-hydroxyadipyl-CoA dehydrogenase (NADH), EC 1.1.1.35
   (3S)-3-Hydroxyadipyl-CoA + Nicotinamide adenine dinucleotide => proton + Nicotinamide adenine dinucleotide - reduced + 3-Oxoadipyl-CoA  (cytoplasm)
   Genes: Photobacterium_leiognathi_subsp_mandapamensis_svers11__.RAST.CDS.3552 and (Photobacterium_leiognathi_subsp_mandapamensis_svers11__.RAST.CDS.2348 or Photobacterium_leiognathi_subsp_mandapamensis_svers11__.RAST.CDS.465)
   MetaNetX MNXR60328

34. 10-methyl-3-hydroxy-dodecanoyl-ACP hydro-lyase, EC 4.2.1.59
   10-methyl-3-hydroxy-dodecanoyl-ACP => 10-methyl-trans-dodec-2-enoyl-ACP + Water  (cytoplasm)
   MetaNetX MNXR27647

35. 10-methyl-trans-dodec-2-enoyl-ACPNAD+ oxidoreductase (A-specific), EC 1.3.1.9
   10-methyl-trans-dodec-2-enoyl-ACP + proton + Nicotinamide adenine dinucleotide - reduced => 10-methyl-dodecanoyl-ACP + Nicotinamide adenine dinucleotide  (cytoplasm)
   MetaNetX MNXR27710

36. 10-methyl-dodecanoyl-ACPmalonyl-[acyl-carrier-protein] C-acyltransferase (decarboxylating), EC 2.3.1.41
   10-methyl-dodecanoyl-ACP + proton + Malonyl-[acyl-carrier protein] => 12-methyl-3-oxo-tetra-decanoyl-ACP + acyl carrier protein + Carbon dioxide  (cytoplasm)
   Genes: (Photobacterium_leiognathi_subsp_mandapamensis_svers11__.RAST.CDS.3652 or Photobacterium_leiognathi_subsp_mandapamensis_svers11__.RAST.CDS.1488) and Photobacterium_leiognathi_subsp_mandapamensis_svers11__.RAST.CDS.1492
   MetaNetX MNXR47558

37. 12-methyl-3-oxo-tetra-decanoyl-ACPNADP+ oxidoreductase, EC 1.1.1.100
   12-methyl-3-oxo-tetra-decanoyl-ACP + proton + Nicotinamide adenine dinucleotide phosphate - reduced <=> 12-methyl-3-hydroxy-tetra-decanoyl-ACP + Nicotinamide adenine dinucleotide phosphate  (cytoplasm)
   Genes: Photobacterium_leiognathi_subsp_mandapamensis_svers11__.RAST.CDS.1715 or Photobacterium_leiognathi_subsp_mandapamensis_svers11__.RAST.CDS.1490 or Photobacterium_leiognathi_subsp_mandapamensis_svers11__.RAST.CDS.1314 or Photobacterium_leiognathi_subsp_mandapamensis_svers11__.RAST.CDS.3241
   MetaNetX MNXR27650

38. 12-methyl-3-hydroxy-tetra-decanoyl-ACP hydro-lyase, EC 4.2.1.59
   12-methyl-3-hydroxy-tetra-decanoyl-ACP => 12-methyl-trans-tetra-dec-2-enoyl-ACP + Water  (cytoplasm)
   MetaNetX MNXR27651

39. 12-methyl-trans-tetra-dec-2-enoyl-ACPNAD+ oxidoreductase (A-specific), EC 1.3.1.9
   12-methyl-trans-tetra-dec-2-enoyl-ACP + proton + Nicotinamide adenine dinucleotide - reduced => 12-methyl-tetra-decanoyl-ACP + Nicotinamide adenine dinucleotide  (cytoplasm)
   MetaNetX MNXR27711

40. 12-methyl-tetra-decanoyl-ACPmalonyl-[acyl-carrier-protein] C-acyltransferase (decarboxylating), EC 2.3.1.41
   12-methyl-tetra-decanoyl-ACP + proton + Malonyl-[acyl-carrier protein] => 14-methyl-3-oxo-hexa-decanoyl-ACP + acyl carrier protein + Carbon dioxide  (cytoplasm)
   Genes: (Photobacterium_leiognathi_subsp_mandapamensis_svers11__.RAST.CDS.3652 or Photobacterium_leiognathi_subsp_mandapamensis_svers11__.RAST.CDS.1488) and Photobacterium_leiognathi_subsp_mandapamensis_svers11__.RAST.CDS.1492
   MetaNetX MNXR47559

41. 14-methyl-3-oxo-hexa-decanoyl-ACPNADP+ oxidoreductase, EC 1.1.1.100
   14-methyl-3-oxo-hexa-decanoyl-ACP + proton + Nicotinamide adenine dinucleotide phosphate - reduced <=> 14-methyl-3-hydroxy-hexa-decanoyl-ACP + Nicotinamide adenine dinucleotide phosphate  (cytoplasm)
   Genes: Photobacterium_leiognathi_subsp_mandapamensis_svers11__.RAST.CDS.1314 or Photobacterium_leiognathi_subsp_mandapamensis_svers11__.RAST.CDS.1715 or Photobacterium_leiognathi_subsp_mandapamensis_svers11__.RAST.CDS.1490 or Photobacterium_leiognathi_subsp_mandapamensis_svers11__.RAST.CDS.3241
   MetaNetX MNXR27654

42. 14-methyl-3-hydroxy-hexa-decanoyl-ACP hydro-lyase, EC 4.2.1.59
   14-methyl-3-hydroxy-hexa-decanoyl-ACP => 14-methyl-trans-hexa-dec-2-enoyl-ACP + Water  (cytoplasm)
   MetaNetX MNXR27655

43. 14-methyl-trans-hexa-dec-2-enoyl-ACPNAD+ oxidoreductase (A-specific), EC 1.3.1.9
   14-methyl-trans-hexa-dec-2-enoyl-ACP + proton + Nicotinamide adenine dinucleotide - reduced => 14-methyl-hexa-decanoyl-ACP + Nicotinamide adenine dinucleotide  (cytoplasm)
   MetaNetX MNXR27712

44. Fatty-acyl-ACP synthase (n-C14:0ACP), reversed
   acyl carrier protein + Carbon dioxide + Water + Myristoyl-ACP (n-C14:0ACP) + 2 Nicotinamide adenine dinucleotide phosphate => Dodecanoyl-ACP (n-C12:0ACP) + 3 proton + Malonyl-[acyl-carrier protein] + 2 Nicotinamide adenine dinucleotide phosphate - reduced  (cytoplasm)
   MetaNetX MNXR55397

45. 3-oxoacyl-[acyl-carrier-protein] synthase (n-C14:0), EC 2.3.1.41
   Dodecanoyl-ACP (n-C12:0ACP) + proton + Malonyl-[acyl-carrier protein] => 3-Oxotetradecanoyl-[acyl-carrier protein] + acyl carrier protein + Carbon dioxide  (cytoplasm)
   Genes: (Photobacterium_leiognathi_subsp_mandapamensis_svers11__.RAST.CDS.1492 and (Photobacterium_leiognathi_subsp_mandapamensis_svers11__.RAST.CDS.3652 or Photobacterium_leiognathi_subsp_mandapamensis_svers11__.RAST.CDS.1488)) or Photobacterium_leiognathi_subsp_mandapamensis_svers11__.RAST.CDS.1695
   MetaNetX MNXR81382

46. 3-oxoacyl-[acyl-carrier-protein] reductase (n-C14:0), EC 1.1.1.100
   3-Oxotetradecanoyl-[acyl-carrier protein] + proton + Nicotinamide adenine dinucleotide phosphate - reduced <=> (R)-3-Hydroxytetradecanoyl-[acyl-carrier protein] + Nicotinamide adenine dinucleotide phosphate  (cytoplasm)
   Genes: Photobacterium_leiognathi_subsp_mandapamensis_svers11__.RAST.CDS.3241 or Photobacterium_leiognathi_subsp_mandapamensis_svers11__.RAST.CDS.1314 or Photobacterium_leiognathi_subsp_mandapamensis_svers11__.RAST.CDS.1490 or Photobacterium_leiognathi_subsp_mandapamensis_svers11__.RAST.CDS.1715
   MetaNetX MNXR68185

47. 3-oxoacyl-[acyl-carrier-protein] synthase (n-C10:0), EC 2.3.1.41
   proton + Malonyl-[acyl-carrier protein] + Octanoyl-ACP (n-C8:0ACP) => 3-Oxodecanoyl-[acyl-carrier protein] + acyl carrier protein + Carbon dioxide  (cytoplasm)
   Genes: ((Photobacterium_leiognathi_subsp_mandapamensis_svers11__.RAST.CDS.3652 or Photobacterium_leiognathi_subsp_mandapamensis_svers11__.RAST.CDS.1488) and Photobacterium_leiognathi_subsp_mandapamensis_svers11__.RAST.CDS.1492) or Photobacterium_leiognathi_subsp_mandapamensis_svers11__.RAST.CDS.1695
   MetaNetX MNXR81380

48. 3-oxoacyl-[acyl-carrier-protein] reductase (n-C10:0), EC 1.1.1.100
   3-Oxodecanoyl-[acyl-carrier protein] + proton + Nicotinamide adenine dinucleotide phosphate - reduced <=> (R)-3-Hydroxydecanoyl-[acyl-carrier protein] + Nicotinamide adenine dinucleotide phosphate  (cytoplasm)
   Genes: Photobacterium_leiognathi_subsp_mandapamensis_svers11__.RAST.CDS.3241 or Photobacterium_leiognathi_subsp_mandapamensis_svers11__.RAST.CDS.1715 or Photobacterium_leiognathi_subsp_mandapamensis_svers11__.RAST.CDS.1490 or Photobacterium_leiognathi_subsp_mandapamensis_svers11__.RAST.CDS.1314
   MetaNetX MNXR68183

49. 10-methyl-undecanoyl-ACPmalonyl-[acyl-carrier-protein] C-acyltransferase (decarboxylating), EC 2.3.1.41
   10-methyl-undecanoyl-ACP + proton + Malonyl-[acyl-carrier protein] => 12-methyl-3-oxo-tridecanoyl-ACP + acyl carrier protein + Carbon dioxide  (cytoplasm)
   Genes: (Photobacterium_leiognathi_subsp_mandapamensis_svers11__.RAST.CDS.1488 or Photobacterium_leiognathi_subsp_mandapamensis_svers11__.RAST.CDS.3652) and Photobacterium_leiognathi_subsp_mandapamensis_svers11__.RAST.CDS.1492
   MetaNetX MNXR47572

50. 12-methyl-3-oxo-tridecanoyl-ACPNADP+ oxidoreductase, EC 1.1.1.100
   12-methyl-3-oxo-tridecanoyl-ACP + proton + Nicotinamide adenine dinucleotide phosphate - reduced <=> 12-methyl-3-hydroxy-tridecanoyl-ACP + Nicotinamide adenine dinucleotide phosphate  (cytoplasm)
   Genes: Photobacterium_leiognathi_subsp_mandapamensis_svers11__.RAST.CDS.3241 or Photobacterium_leiognathi_subsp_mandapamensis_svers11__.RAST.CDS.1314 or Photobacterium_leiognathi_subsp_mandapamensis_svers11__.RAST.CDS.1715 or Photobacterium_leiognathi_subsp_mandapamensis_svers11__.RAST.CDS.1490
   MetaNetX MNXR27700

51. 11-methyl-dodecanoyl-ACPmalonyl-[acyl-carrier-protein] C-acyltransferase (decarboxylating), EC 2.3.1.41
   11-methyl-dodecanoyl-ACP + proton + Malonyl-[acyl-carrier protein] => 13-methyl-3-oxo-tetra-decanoyl-ACP + acyl carrier protein + Carbon dioxide  (cytoplasm)
   Genes: (Photobacterium_leiognathi_subsp_mandapamensis_svers11__.RAST.CDS.1488 or Photobacterium_leiognathi_subsp_mandapamensis_svers11__.RAST.CDS.3652) and Photobacterium_leiognathi_subsp_mandapamensis_svers11__.RAST.CDS.1492
   MetaNetX MNXR47565

52. 13-methyl-3-oxo-tetra-decanoyl-ACPNADP+ oxidoreductase, EC 1.1.1.100
   13-methyl-3-oxo-tetra-decanoyl-ACP + proton + Nicotinamide adenine dinucleotide phosphate - reduced <=> 13-methyl-3-hydroxy-tetra-decanoyl-ACP + Nicotinamide adenine dinucleotide phosphate  (cytoplasm)
   Genes: Photobacterium_leiognathi_subsp_mandapamensis_svers11__.RAST.CDS.3241 or Photobacterium_leiognathi_subsp_mandapamensis_svers11__.RAST.CDS.1715 or Photobacterium_leiognathi_subsp_mandapamensis_svers11__.RAST.CDS.1490 or Photobacterium_leiognathi_subsp_mandapamensis_svers11__.RAST.CDS.1314
   MetaNetX MNXR27675

53. 13-methyl-3-hydroxy-tetra-decanoyl-ACP hydro-lyase, EC 4.2.1.59
   13-methyl-3-hydroxy-tetra-decanoyl-ACP => 13-methyl-trans-tetra-dec-2-enoyl-ACP + Water  (cytoplasm)
   MetaNetX MNXR27676

54. 13-methyl-trans-tetra-dec-2-enoyl-ACPNAD+ oxidoreductase (A-specific), EC 1.3.1.9
   13-methyl-trans-tetra-dec-2-enoyl-ACP + proton + Nicotinamide adenine dinucleotide - reduced => 13-methyl-tetra-decanoyl-ACP + Nicotinamide adenine dinucleotide  (cytoplasm)
   MetaNetX MNXR27717

55. 13-methyl-tetra-decanoyl-ACPmalonyl-[acyl-carrier-protein] C-acyltransferase (decarboxylating), EC 2.3.1.41
   13-methyl-tetra-decanoyl-ACP + proton + Malonyl-[acyl-carrier protein] => 15-methyl-3-oxo-hexa-decanoyl-ACP + acyl carrier protein + Carbon dioxide  (cytoplasm)
   Genes: (Photobacterium_leiognathi_subsp_mandapamensis_svers11__.RAST.CDS.3652 or Photobacterium_leiognathi_subsp_mandapamensis_svers11__.RAST.CDS.1488) and Photobacterium_leiognathi_subsp_mandapamensis_svers11__.RAST.CDS.1492
   MetaNetX MNXR47566

56. 15-methyl-3-oxo-hexa-decanoyl-ACPNADP+ oxidoreductase, EC 1.1.1.100
   15-methyl-3-oxo-hexa-decanoyl-ACP + proton + Nicotinamide adenine dinucleotide phosphate - reduced <=> 15-methyl-3-hydroxy-hexa-decanoyl-ACP + Nicotinamide adenine dinucleotide phosphate  (cytoplasm)
   Genes: Photobacterium_leiognathi_subsp_mandapamensis_svers11__.RAST.CDS.3241 or Photobacterium_leiognathi_subsp_mandapamensis_svers11__.RAST.CDS.1314 or Photobacterium_leiognathi_subsp_mandapamensis_svers11__.RAST.CDS.1490 or Photobacterium_leiognathi_subsp_mandapamensis_svers11__.RAST.CDS.1715
   MetaNetX MNXR27679

57. 15-methyl-3-hydroxy-hexa-decanoyl-ACP hydro-lyase, EC 4.2.1.59
   15-methyl-3-hydroxy-hexa-decanoyl-ACP => 15-methyl-trans-hexa-dec-2-enoyl-ACP + Water  (cytoplasm)
   MetaNetX MNXR27680

58. 15-methyl-trans-hexa-dec-2-enoyl-ACPNAD+ oxidoreductase (A-specific), EC 1.3.1.9
   15-methyl-trans-hexa-dec-2-enoyl-ACP + proton + Nicotinamide adenine dinucleotide - reduced => 15-methyl-hexa-decanoyl-ACP + Nicotinamide adenine dinucleotide  (cytoplasm)
   MetaNetX MNXR27718

Subsystem: Fatty acid synthesis